A KEGG organism pathway
Organism: Crassaminicella profunda (Prokaryotes > Bacteria > Clostridia > Crassaminicella)
Derived from the reference map by orthology, which does not show that the pathway is active here.

## Genes
- K7H06_04955: N-acetylmuramoyl-L-alanine amidase [K01448; EC 3.5.1.28]
- K7H06_07340: N-acetylmuramoyl-L-alanine amidase [K01448; EC 3.5.1.28]
- K7H06_11485: N-acetylmuramoyl-L-alanine amidase [K01448; EC 3.5.1.28]
- K7H06_13505: N-acetylmuramoyl-L-alanine amidase family protein [K01448; EC 3.5.1.28]
- K7H06_13510: N-acetylmuramoyl-L-alanine amidase [K01448; EC 3.5.1.28]
- cwlD (K7H06_16320): N-acetylmuramoyl-L-alanine amidase CwlD [K01448; EC 3.5.1.28]
- K7H06_01595: efflux RND transporter periplasmic adaptor subunit [K03585]
- K7H06_10925: efflux RND transporter periplasmic adaptor subunit [K03585]
- K7H06_15805: efflux RND transporter periplasmic adaptor subunit [K03585]

The pathway described above: Cationic antimicrobial peptide (CAMP) resistance - Crassaminicella profunda
KEGG pathway cprf01503
Class: Human Diseases > Drug resistance: antimicrobial

Cationic antimicrobial peptides (CAMPs) play an important role in host defense against microbial infection and are key components of the innate immune response. These are found among all classes of life ranging from prokaryotes to humans. In addition to the natural peptides, thousands of synthetic variants have been produced. CAMPs weaken the integrity of the bacterial inner and outer membranes and subsequently kill bacterial cells. On the other hand, bacteria have developed a number of mechanisms against CAMPs. These resistance mechanisms include decreased affinity to CAMPs by substitution of anionic cell surface constituents with cationic molecules; biosynthesis and crosslinking of cell envelope components; external trapping mechanisms that bind or neutralize the CAMPs by direct secretion of proteins, or the release of CAMPs binding molecules from the host cell surface; membrane efflux pumps; and production of peptidases.
